A KEGG organism pathway
Organism: Bacteroides caecimuris (Prokaryotes > Bacteria > Bacteroidota > Bacteroides)
Projected from a reference pathway through KEGG orthologs, so not all of it need apply to this organism.
Only part of this genome's gene assignments is listed here.

## Reaction sequence 1
(1) D-Galacturonate <=> D-Tagaturonate (R01983, EC 5.3.1.12). Catalysed by glucuronate isomerase: A4V03_08750.
(2) D-Tagaturonate => D-Altronate. D-Altronate + NAD+ <=> D-Tagaturonate + NADH + H+ (R02555, EC 1.1.1.58). Catalysed by tagaturonate reductase: A4V03_08740.
(3) D-Altronate => 2-Dehydro-3-deoxy-D-gluconate. D-Altronate <=> 2-Dehydro-3-deoxy-D-gluconate + H2O (R01540, EC 4.2.1.7). Catalysed by altronate hydrolase: A4V03_10310.
(4) 2-Dehydro-3-deoxy-D-gluconate <=> 2-Dehydro-3-deoxy-6-phospho-D-gluconate. ATP + 2-Dehydro-3-deoxy-D-gluconate <=> ADP + 2-Dehydro-3-deoxy-6-phospho-D-gluconate (R01541, EC 2.7.1.45). Catalysed by 2-dehydro-3-deoxygluconokinase: A4V03_10300.
(5) 2-Dehydro-3-deoxy-6-phospho-D-gluconate <=> Pyruvate + D-Glyceraldehyde 3-phosphate. 2-Dehydro-3-deoxy-6-phospho-D-gluconate <=> D-Glyceraldehyde 3-phosphate + Pyruvate (R05605, EC 4.1.2.14). Catalysed by 2-dehydro-3-deoxyphosphogluconate aldolase / (4S)-4-hydroxy-2-oxoglutarate aldolase: A4V03_10290.

## Further reactions
  UDP-glucose <=> UDP-glucuronate. UDP-glucose + H2O + 2 NAD+ <=> UDP-glucuronate + 2 NADH + 2 H+ (R00286, EC 1.1.1.22). Catalysed by UDPglucose 6-dehydrogenase: A4V03_08665.
  D-Xylulose <=> D-Xylulose 5-phosphate. ATP + D-Xylulose <=> ADP + D-Xylulose 5-phosphate (R01639, EC 2.7.1.17). Catalysed by xylulokinase: A4V03_03340, A4V03_08850.
  Pectin => Pectate. Pectin + n H2O <=> n Methanol + Pectate (R02362, EC 3.1.1.11). Catalysed by pectinesterase: A4V03_02140, A4V03_02145.
  D-Glucuronate <=> D-Fructuronate (R01482, EC 5.3.1.12). Catalysed by glucuronate isomerase: A4V03_08750.
  D-Mannonate <=> 2-Dehydro-3-deoxy-D-gluconate. D-Mannonate <=> 2-Dehydro-3-deoxy-D-gluconate + H2O (R05606, EC 4.2.1.8). Catalysed by mannonate dehydratase: A4V03_05615, A4V03_11260.
  L-Xylulose <=> L-Xylulose 1-phosphate. ATP + L-Xylulose <=> ADP + L-Xylulose 1-phosphate (R01902, EC 2.7.1.5). Catalysed by rhamnulokinase: A4V03_00850.
  L-Xylulose 1-phosphate <=> Glycerone phosphate + Glycolaldehyde (R01785, EC 4.1.2.19). Catalysed by rhamnulose-1-phosphate aldolase: A4V03_00865.
  D-Xylose <=> D-Xylulose (R01432, EC 5.3.1.5). Catalysed by xylose isomerase: A4V03_08845.
  5-Dehydro-4-deoxy-D-glucuronate <=> (4S)-4,6-Dihydroxy-2,5-dioxohexanoate (R04383, EC 5.3.1.17). Catalysed by 4-deoxy-L-threo-5-hexosulose-uronate ketol-isomerase: A4V03_02125, A4V03_18495.
  4-Deoxy-L-threo-hex-4-enopyranuronate <=> 5-Dehydro-4-deoxy-D-glucuronate (R13196, EC 4.2.99.25). Catalysed by unsaturated pyranuronate lyase: A4V03_17925.
  D-Ribulose 5-phosphate <=> D-Xylulose 5-phosphate (R01529, EC 5.1.3.1). Catalysed by ribulose-phosphate 3-epimerase: A4V03_01680.
  L-Arabinose <=> L-Ribulose (R01761, EC 5.3.1.4). Catalysed by L-arabinose isomerase: A4V03_06525.
  L-Ribulose 5-phosphate <=> D-Xylulose 5-phosphate (R05850, EC 5.1.3.4). Catalysed by L-ribulose-5-phosphate 4-epimerase: araD (A4V03_06530).

This pathway is Pentose and glucuronate interconversions - Bacteroides caecimuris.
KEGG pathway bcae00040
Class: Metabolism > Carbohydrate metabolism

## Modules complete in this genome
  Galacturonate degradation, bacteria, galacturonate => pyruvate + glyceraldehyde-3P (M00631)
